Phenylalanine metabolism in Mycobacterium heckeshornense
Subsystem of 110505.10 (emmamglass/ProbioticsAndWomensHealth), a genome-scale metabolic model of Mycobacterium heckeshornense. It holds 31 reactions and 109 genes.
The model file names no subsystems; reactions are grouped by the subsystem or pathway that their identifiers have in BiGG, VMH, KEGG or MetaCyc, so a group may be only a fragment of its pathway.
Identifiers like mye:AB431_14450 are KEGG genes, often of other species, which seem to stand in for this genome's matching genes.

1. 3-oxo-5,6-dehydrosuberyl-CoA thiolase, EC 2.3.1.16
   CoA + (5Z)-7-carboxy-3-oxohept-5-enoyl-CoA <=> Acetyl-CoA + 5-Carboxy-2-pentenoyl-CoA  (cytosol)
   Genes: mye:AB431_14450 or mxe:MYXE_08950 or mxe:MYXE_16900 or kphy:AOZ06_45495 or cser:CCO03_01905 or maqu:Maq22A_1p36215 or aalg:AREALGSMS7_02917 or aoi:AORI_2881 or pmad:BAY61_27645 or mye:AB431_14440

2. Succinyl-CoA:acetyl-CoA C-acyltransferase, EC 2.3.1.-, 2.3.1.16, 2.3.1.174
   Acetyl-CoA + Succinyl-CoA <=> 3-Oxoadipyl-CoA + CoA  (cytosol)
   Genes: mxe:MYXE_07010 or mxe:MYXE_07780 or msa:Mycsm_04990 or mxe:MYXE_09880 or mxe:MYXE_10810 or mxe:MYXE_14500 or mdu:MDUV_19500 or mxe:MYXE_32120

3. 3-Hydroxyadipyl-Coa Dehydrogenase, EC 1.1.1.157, 1.1.1.35
   NAD + (3S)-3-Hydroxyadipyl-CoA <=> 3-Oxoadipyl-CoA + NADH + H+  (cytosol)
   Genes: mnv:MNVI_22710 or mnv:MNVI_08950

4. Acetaldehyde Dehydrogenase (Acetylating), EC 1.2.1.10
   NAD + CoA + Acetaldehyde <=> NADH + Acetyl-CoA + H+  (cytosol)
   Genes: mxe:MYXE_06140

5. 2,3-Dehydroadipyl-Coa Hydratase, EC 4.2.1.17
   (3S)-3-Hydroxyadipyl-CoA <=> H2O + 5-Carboxy-2-pentenoyl-CoA  (cytosol)
   Genes: mxe:MYXE_35850 or mjd:JDM601_1421 or mxe:MYXE_14570 or mxe:MYXE_40510 or mxe:MYXE_06310 or mxe:MYXE_24720 or mxe:MYXE_17740 or mmi:MMAR_4758 or mxe:MYXE_08310 or mxe:MYXE_40160 or mxe:MYXE_02780 or mit:OCO_13830 or mye:AB431_14425 or pcay:FRD00_26440 or mxe:MYXE_32200 or mxe:MYXE_08660 or amd:AMED_3831 or mdr:MDOR_00150 or mxe:MYXE_17250 or mxe:MYXE_13660 or dex:HWD60_13890 or mxe:MYXE_12640 or afg:AFULGI_00007660 or mxe:MYXE_17290 or mcht:MCHIJ_42380 or mnv:MNVI_37670 or mxe:MYXE_13650 or mxe:MYXE_40140 or mxe:MYXE_46520 or mxe:MYXE_18290 or mnv:MNVI_30710 or mxe:MYXE_12040 or mxe:MYXE_30980 or fri:FraEuI1c_5280 or mxe:MYXE_05990 or stri:C7M71_000520 or mnv:MNVI_08950 or mxe:MYXE_08220 or mxe:MYXE_48230 or mxe:MYXE_16930 or sdf:ACG33_12435 or mmal:CKJ54_08380 or mxe:MYXE_09860 or mrh:MycrhN_6191 or mnv:MNVI_11650

6. 2-(1,2-Epoxy-1,2-Dihydrophenyl)Acetyl-Coa Isomerase, EC 5.3.3.18
   2-Oxepin-2(3H)-ylideneacetyl-CoA => 2-(1,2-Epoxy-1,2-dihydrophenyl)acetyl-CoA  (cytosol)
   Genes: mye:AB431_14450 or mxe:MYXE_08950 or mxe:MYXE_16900 or kphy:AOZ06_45495 or cser:CCO03_01905 or maqu:Maq22A_1p36215 or aalg:AREALGSMS7_02917 or aoi:AORI_2881 or pmad:BAY61_27645 or mye:AB431_14440

7. Caffeoyl-CoA O-methyltransferase, EC 2.1.1.104
   Caffeoyl-CoA + S-Adenosyl-L-methionine <=> Feruloyl-CoA + S-Adenosyl-homocysteine + H+  (cytosol)
   Genes: mhd:Marky_1547 or rrs:RoseRS_2965 or opr:Ocepr_0065

8. Aminephen-Rxn.P, EC 1.4.3.21, 1.4.3.4, 1.4.3.6
   Phenethylamine + H2O + O2 => alpha-Tolualdehyde + NH3 + H2O2  (cytosol)
   Genes: mnv:MNVI_29050 or nod:FOH10_20470

9. Aldehyde Dehydrogenase (Phenylacetaldehyde, Nad), EC 1.2.1.39, 1.2.1.5
   H2O + NAD + alpha-Tolualdehyde <=> NADH + H+ + PACT  (cytosol)
   Genes: mnv:MNVI_20300

10. 2-phenylacetamide amidohydrolase, EC 3.5.1.4
   2-Phenylacetamide + H2O + H+ <=> PACT + NH3  (cytosol)
   Genes: lagg:B0E33_10030 or mmae:MMARE11_34810 or mxe:MYXE_09750 or mxe:MYXE_32820 or mxe:MYXE_19060 or mxe:MYXE_15810

11. Phenylacetate-Coa Ligase, EC 6.2.1.30
   ATP + CoA + PACT => PPi + AMP + 2 H+ + Phenylacetyl-CoA  (cytosol)
   Genes: dwd:DSCW_47150

12. R09840, EC 3.1.2.-
   Phenylacetyl-CoA + H2O => 2-phenylacetate + CoA + H+  (cytosol)
   Genes: mlv:CVS47_00253 or mrh:MycrhN_4958

13. Phenylacetyl-Coa:Oxygen Oxidoreductase (1,2-Epoxidizing), EC 1.14.13.149
   NADPH + O2 + H+ + Phenylacetyl-CoA => H2O + NADP + 2-(1,2-Epoxy-1,2-dihydrophenyl)acetyl-CoA  (cytosol)
   Genes: samy:DB32_005349 or sky:D0C37_12660 or npn:JI59_20045

14. phenylacetyl-CoA:quinone oxidoreductase, EC 1.17.5.1
   2 Chinone + H2O + Phenylacetyl-CoA <=> Phenylglyoxylyl-CoA + 2 Quinol  (cytosol)
   Genes: eba:ebA5392

15. phenylglyoxylyl-CoA hydrolase, EC 3.1.2.25
   H2O + Phenylglyoxylyl-CoA => Benzoylformate + CoA + H+  (cytosol)
   Genes: eba:ebA5392

16. N-Benzoylglycine amidohydrolase, EC 3.5.1.32
   Hippurate + H2O <=> Glycine + Benzoate  (cytosol)
   Genes: cser:CCO03_03485

17. Phenylalanine Transaminase, EC 2.6.1.1, 2.6.1.5, 2.6.1.57
   L-Glutamate + Phenylpyruvate <=> 2-Oxoglutarate + L-Phenylalanine  (cytosol)
   Genes: mnv:MNVI_44980 or thep:DYI95_001560 or mnv:MNVI_25940 or mxe:MYXE_27680 or mxe:MYXE_02810

18. L-Phenylalanine:Oxygen Oxidoreductase (Decarboxylating), EC 1.11.1.21, 1.11.1.7, 1.13.12.9
   O2 + L-Phenylalanine => H2O + CO2 + 2-Phenylacetamide  (cytosol)
   Genes: mxe:MYXE_24510

19. 3-(3-Hydroxyphenyl)Propanoate,Nadh:Oxygen Oxidoreductase (2-Hydroxylating), EC 1.14.13.127
   Dihydro-3-coumaric acid + NADH + O2 + H+ => H2O + NAD + 2,3-Dihydroxyphenylpropanoate  (cytosol)
   Genes: roo:G5S37_12710 or lyj:FKV23_10560 or mxe:MYXE_10000

20. 2,3-dihydroxypheylpropionate 1,2-dioxygenase, EC 1.13.11.16
   O2 + 2,3-Dihydroxyphenylpropanoate => 2-Hydroxy-6-oxonona-2,4-diene-1,9-dioate + H+  (cytosol)
   Genes: mxe:MYXE_09040 or mmc:Mmcs_3785

21. 2-Hydroxy-6-Oxonona-2,4-Diene-1,9-Dioate Succinylhydrolase, EC 3.7.1.-, 3.7.1.14
   2-Hydroxy-6-oxonona-2,4-diene-1,9-dioate + H2O => Succinate + H+ + Oxopent-4-enoate  (cytosol)
   Genes: mxe:MYXE_09990 or tcu:Tcur_3522 or mxe:MYXE_08840 or mxe:MYXE_10990

22. 2-oxopent-4-enoate hydratase, EC 4.2.1.80
   Oxopent-4-enoate + H2O <=> 4-Hydroxy-2-oxovalerate  (cytosol)
   Genes: mxe:MYXE_06130

23. 4-Hydroxy-2-Oxopentanoate Pyruvate-Lyase (Acetaldehyde-Forming), EC 4.1.3.39
   Pyruvate + Acetaldehyde <=> 4-Hydroxy-2-oxovalerate  (cytosol)
   Genes: mxe:MYXE_06150

24. (2E)-3-(3-Hydroxyphenyl)Prop-2-Enoate,Nadh:Oxygen Oxidoreductase (2-Hydroxylating), EC 1.14.13.127
   3-Coumaric acid + NADH + O2 + H+ => H2O + NAD + 2,3-dihydroxicinnamic acid  (cytosol)
   Genes: roo:G5S37_12710 or lyj:FKV23_10560 or mxe:MYXE_10000

25. 2,3-dihydroxycinnamate 1,2-dioxygenase, EC 1.13.11.16
   O2 + 2,3-dihydroxicinnamic acid => 2-Hydroxy-6-ketononatrienedioate + H+  (cytosol)
   Genes: mxe:MYXE_09040 or mmc:Mmcs_3785

26. 2-hydroxy-6-ketononotrienedioate hydrolase, EC 3.7.1.-, 3.7.1.14
   H2O + 2-Hydroxy-6-ketononatrienedioate => Oxopent-4-enoate + H+ + Fumarate  (cytosol)
   Genes: mxe:MYXE_09990 or tcu:Tcur_3522 or mxe:MYXE_08840 or mxe:MYXE_10990

27. Phenylpropanoate:NAD+ delta2-oxidoreductase, EC 1.3.1.31
   NADH + H+ + (E)-Cinnamate <=> Phenylpropanoate + NAD  (cytosol)
   Genes: cga:Celgi_2720 or doe:DENOEST_0777

28. 3-phenylpropanoate,NADH:oxygen oxidoreductase (2,3-hydroxylating), EC 1.14.12.19
   NADH + O2 + H+ + Phenylpropanoate => cis-3-(3-carboxyethyl)-3,5-cyclohexadiene-1,2-diol + NAD  (cytosol)
   Genes: mxe:MYXE_25480 or sya:A6768_22170 or mdu:MDUV_19360 or mxe:MYXE_40040

29. 3-(Cis-5,6-Dihydroxycyclohexa-1,3-Dien-1-Yl)Propanoate:Nad+ Oxidoreductase, EC 1.3.1.87
   cis-3-(3-carboxyethyl)-3,5-cyclohexadiene-1,2-diol + NAD => 2,3-Dihydroxyphenylpropanoate + NADH + H+  (cytosol)
   Genes: mpa:MAP_2736

30. trans-Cinnamate,NADH:oxygen oxidoreductase (2,3-hydroxylating), EC 1.14.12.19
   NADH + O2 + H+ + (E)-Cinnamate => cis-3-(3-Carboxyethenyl)-3,5-cyclohexadiene-1,2-diol + NAD  (cytosol)
   Genes: mxe:MYXE_25480 or sya:A6768_22170 or mdu:MDUV_19360 or mxe:MYXE_40040

31. (2E)-3-(Cis-5,6-Dihydroxycyclohexa-1,3-Dien-1-Yl)Prop-2-Enoate:Nad+ Oxidoreductase, EC 1.3.1.87
   cis-3-(3-Carboxyethenyl)-3,5-cyclohexadiene-1,2-diol + NAD => 2,3-dihydroxicinnamic acid + NADH + H+  (cytosol)
   Genes: mpa:MAP_2736